One subsystem of EMBL GEMs Thiomicrospira cyclica ALM1, a genome-scale metabolic model of Thiomicrospira cyclica ALM1: 4 reactions and 5 genes.
The model file names no subsystems; reactions are grouped by the subsystem or pathway that their identifiers have in BiGG, VMH, KEGG or MetaCyc, so a group may be only a fragment of its pathway.

1. Lacaldehyde reductase (R-propane-1,2-diol forming), EC 1.1.1.77
   H+ + D-Lactaldehyde + NADH ⇌ (R)-Propane-1,2-diol + NAD+  (cytosol)
   Genes: WP_013836016.1

2. Methylglyoxal synthase, EC 4.2.3.3
   Dihydroxyacetone phosphate → Methylglyoxal + Phosphate  (cytosol)
   Genes: none (spontaneous)

3. Lactoylglutathione lyase, EC 4.4.1.5
   Reduced glutathione + Methylglyoxal → (R)-S-Lactoylglutathione  (cytosol)
   Genes: WP_013834997.1 or WP_013835657.1

4. Hydroxyacylglutathione hydrolase, EC 3.1.2.6
   H2O + (R)-S-Lactoylglutathione → Reduced glutathione + H+ + D-Lactate  (cytosol)
   Genes: WP_013835238.1 or WP_013835763.1

Genes: WP_013835238.1, WP_013835763.1, WP_013836016.1, WP_013834997.1, WP_013835657.1

Subsystem: Methylglyoxal Metabolism